# DNA replication - Fervidicoccus fontis
KEGG pathway ffo03030
Organism: Fervidicoccus fontis (Prokaryotes > Archaea > Thermoproteota > Fervidicoccus)
The steps and any description are KEGG's general ones. This genome's genes are matched to them by orthology.
Class: Genetic Information Processing > Replication and repair

## Genes
- FFONT_1184: DNA primase [K02316; EC 2.7.7.101]
- FFONT_0267: ribonuclease H [K03469; EC 3.1.26.4]
- FFONT_0399: Ribonuclease HII (rnhB) [K03470; EC 3.1.26.4]
- FFONT_0412: family B-type DNA polymerase [K02319; EC 2.7.7.7]
- FFONT_1239: DNA polymerase B region [K02319; EC 2.7.7.7]
- FFONT_0875: DNA polymerase I [K02319; EC 2.7.7.7]
- FFONT_1370: MCM family protein [K10726; EC 5.6.2.3]
- FFONT_1094: DNA primase small subunit [K02683; EC 2.7.7.102]
- FFONT_0115: DNA primase large subunit [K18882]
- FFONT_0432: Proliferating cell nuclear antigen, PCNA [K04802]
- FFONT_1095: DNA polymerase sliding clamp B2 [K04802]
- FFONT_1242: DNA polymerase sliding clamp subunit [K04802]
- FFONT_1360: replication factor C small subunit [K04801]
- FFONT_1359: replication factor C large subunit [K04800]
- FFONT_0363: flap endonuclease-1 [K04799; EC 3.1.-.-]
- FFONT_0304: ATP-dependent DNA ligase [K10747; EC 6.5.1.1, 6.5.1.6, 6.5.1.7]
